Regulon: OGLUM03G32460 targets
Species: Oryza glumaepatula
Database: PlantRegMap
Method: promoter scan with the factor's binding motif, no further support

Genes with the motif in their promoter (805):
OGLUM12G18530, OGLUM06G01790, OGLUM11G09120, OGLUM01G35390, OGLUM12G13170, OGLUM01G31160, OGLUM05G13430, EPlOGLuG00000000385, OGLUM02G22100, OGLUM12G14080, OGLUM06G04530, OGLUM08G02200, OGLUM09G19430, OGLUM05G21130, OGLUM10G05580, OGLUM01G27840, OGLUM03G02400, OGLUM03G37060, OGLUM01G38490, OGLUM03G28460, OGLUM12G16640, OGLUM12G10280, OGLUM11G03690, OGLUM04G12790, OGLUM05G06250,
OGLUM02G10040, OGLUM09G17930, OGLUM07G15510, OGLUM04G04640, OGLUM05G12170, OGLUM12G08060, OGLUM01G29070, OGLUM03G07170, OGLUM03G37650, OGLUM04G26770, OGLUM07G26710, OGLUM05G07610, OGLUM04G26840, OGLUM05G06640, OGLUM03G04080, OGLUM02G18950, OGLUM12G05210, OGLUM03G34640, OGLUM11G15970, OGLUM02G24430, OGLUM05G22960, OGLUM02G37550, OGLUM05G27940, EPlOGLuG00000000591, OGLUM12G20420,
OGLUM09G01940, OGLUM10G13890, OGLUM05G18970, OGLUM06G21780, OGLUM03G06920, OGLUM06G03060, OGLUM02G10340, OGLUM05G15830, OGLUM02G20280, OGLUM05G21360, OGLUM03G15930, OGLUM06G23070, OGLUM02G05120, OGLUM02G07400, OGLUM02G17050, OGLUM07G23660, OGLUM06G27050, OGLUM03G28810, OGLUM05G01140, OGLUM02G35760, OGLUM07G09460, OGLUM01G49090, OGLUM03G11040, OGLUM08G07120, OGLUM06G05640,
OGLUM09G12980, OGLUM05G11120, OGLUM07G23280, OGLUM04G24810, OGLUM01G22340, OGLUM05G24500, OGLUM03G10850, OGLUM09G02690, OGLUM11G00400, OGLUM05G24530, OGLUM09G20180, OGLUM03G35970, OGLUM10G11870, OGLUM10G19060, OGLUM10G16060, OGLUM12G05760, OGLUM04G14950, OGLUM07G24040, OGLUM02G02700, OGLUM10G18740, OGLUM02G20270, OGLUM07G10900, OGLUM10G02810, OGLUM04G11530, OGLUM03G41590,
OGLUM08G08820, OGLUM03G27110, OGLUM01G38480, OGLUM03G07290, OGLUM06G18520, OGLUM04G21720, OGLUM09G21110, OGLUM03G01900, OGLUM05G10030, OGLUM01G29460, OGLUM04G17340, OGLUM11G03250, OGLUM03G35310, OGLUM04G17640, OGLUM01G41860, OGLUM01G31730, OGLUM10G01480, OGLUM04G30480, OGLUM09G15630, OGLUM12G02980, OGLUM01G47830, OGLUM02G10430, OGLUM10G12640, OGLUM06G12140, OGLUM09G05720,
OGLUM07G22620, OGLUM11G12000, OGLUM02G00800, OGLUM02G02950, OGLUM01G22330, OGLUM04G18580, OGLUM07G08480, OGLUM01G08030, OGLUM05G01310, OGLUM08G19630, EPlOGLuG00000003415, OGLUM05G25190, OGLUM07G14470, OGLUM02G18580, OGLUM11G22140, OGLUM10G03570, OGLUM08G06720, OGLUM01G39100, EPlOGLuG00000000058, OGLUM07G09170, OGLUM11G11150, OGLUM08G12150, OGLUM08G03280, OGLUM07G13190, OGLUM08G19990,
OGLUM02G20110, OGLUM03G27840, OGLUM01G18610, OGLUM06G05480, OGLUM07G21610, OGLUM07G04590, OGLUM05G11100, OGLUM04G26970, EPlOGLuG00000000595, OGLUM05G20780, OGLUM06G04910, OGLUM08G22350, OGLUM09G11040, OGLUM01G34860, OGLUM04G19310, OGLUM02G01470, OGLUM06G00940, OGLUM05G04270, OGLUM06G21040, OGLUM03G05840, OGLUM10G18330, OGLUM01G00440, OGLUM08G21750, OGLUM01G13360, OGLUM04G15450,
OGLUM04G13330, OGLUM07G11690, OGLUM01G30270, OGLUM09G16930, OGLUM08G04760, OGLUM03G10970, OGLUM06G04190, OGLUM09G07880, OGLUM02G09060, OGLUM06G03130, OGLUM01G05060, OGLUM02G35520, OGLUM02G10960, OGLUM05G19900, OGLUM08G13590, OGLUM01G12570, OGLUM02G11390, OGLUM10G18590, OGLUM02G00490, OGLUM02G32730, OGLUM12G19580, OGLUM03G04620, OGLUM11G04060, OGLUM11G13950, OGLUM05G09760,
OGLUM08G18700, OGLUM12G16880, OGLUM06G12150, OGLUM09G11180, OGLUM01G34940, OGLUM03G16210, OGLUM10G17920, OGLUM12G07770, OGLUM07G07230, OGLUM06G27940, OGLUM05G06350, OGLUM05G02980, OGLUM01G47370, OGLUM02G19310, OGLUM05G04160, OGLUM03G34020, OGLUM06G04920, OGLUM01G46480, OGLUM03G38080, OGLUM09G09460, OGLUM03G35590, OGLUM08G11880, OGLUM03G04780, OGLUM07G27090, OGLUM08G23230,
OGLUM06G24670, OGLUM03G35190, OGLUM07G12910, OGLUM02G16600, OGLUM01G32420, OGLUM06G12930, OGLUM03G08890, OGLUM12G18740, OGLUM05G24560, OGLUM01G18370, OGLUM07G21070, OGLUM07G00620, OGLUM11G13420, OGLUM06G08020, OGLUM07G03000, OGLUM05G26700, OGLUM03G04030, OGLUM03G15020, OGLUM08G10950, OGLUM03G17170, OGLUM07G22610, OGLUM07G10030, OGLUM05G02730, OGLUM07G11530, OGLUM05G09310,
OGLUM05G07800, OGLUM07G06180, OGLUM08G19770, OGLUM12G18710, OGLUM06G13200, OGLUM08G18440, OGLUM11G10820, OGLUM10G17010, OGLUM01G25130, EPlOGLuG00000003104, OGLUM01G44610, OGLUM12G14420, OGLUM02G32260, OGLUM10G18730, OGLUM07G16790, EPlOGLuG00000000360, OGLUM08G19020, OGLUM07G14250, OGLUM01G30860, OGLUM05G28620, OGLUM01G36420, OGLUM08G15430, OGLUM12G18160, OGLUM08G01730, OGLUM06G15000,
OGLUM04G10980, OGLUM10G18510, OGLUM09G10950, OGLUM02G05790, OGLUM01G21190, OGLUM02G27830, OGLUM01G23570, OGLUM01G32970, OGLUM05G05070, OGLUM05G02990, OGLUM03G08650, OGLUM03G15300, OGLUM02G07960, OGLUM07G12530, OGLUM04G24690, OGLUM04G22430, OGLUM12G08040, OGLUM01G26840, OGLUM07G12900, OGLUM01G31680, OGLUM05G16440, OGLUM03G17430, OGLUM12G05990, OGLUM02G10530, EPlOGLuG00000000844,
OGLUM04G22420, OGLUM07G09750, OGLUM02G20670, OGLUM09G07730, OGLUM05G10780, OGLUM05G12190, OGLUM06G04520, OGLUM05G28800, OGLUM05G27850, OGLUM03G05950, OGLUM09G13010, OGLUM01G00370, OGLUM06G08770, OGLUM12G09620, OGLUM12G18990, OGLUM01G07350, OGLUM06G29720, OGLUM09G12450, OGLUM05G15350, OGLUM01G48480, OGLUM08G03880, OGLUM07G04170, OGLUM03G22090, OGLUM01G06420, OGLUM03G18710,
OGLUM03G07600, OGLUM11G19280, EPlOGLuG00000002780, OGLUM04G01370, OGLUM12G08510, OGLUM08G03550, OGLUM09G01060, OGLUM05G21460, OGLUM06G08500, OGLUM03G29890, OGLUM01G01970, OGLUM02G01500, OGLUM09G17320, OGLUM03G40970, OGLUM12G18730, OGLUM05G03260, OGLUM01G15000, OGLUM02G04340, OGLUM05G15930, OGLUM11G18640, OGLUM06G11920, OGLUM09G14060, OGLUM11G22130, OGLUM02G30500, OGLUM12G14330,
OGLUM07G21700, OGLUM02G29090, OGLUM08G25300, OGLUM02G19970, OGLUM03G32560, OGLUM08G23990, OGLUM12G04710, OGLUM03G33580, OGLUM06G06930, OGLUM08G15860, OGLUM02G10310, OGLUM06G24460, OGLUM03G37300, OGLUM03G28400, OGLUM12G12890, OGLUM05G22390, OGLUM06G28600, OGLUM05G17030, OGLUM10G09190, OGLUM05G03620, OGLUM02G03610, OGLUM11G12670, EPlOGLuG00000002713, OGLUM08G21460, OGLUM01G25660,
OGLUM06G03280, OGLUM08G07530, OGLUM03G03140, OGLUM12G19590, OGLUM10G14970, OGLUM06G27510, OGLUM12G12880, OGLUM05G16450, OGLUM09G07830, OGLUM08G18130, OGLUM01G03680, OGLUM01G40990, OGLUM01G47270, OGLUM03G04530, OGLUM06G17040, OGLUM01G11270, OGLUM02G22940, OGLUM09G10490, OGLUM01G48430, OGLUM08G23950, EPlOGLuG00000000842, EPlOGLuG00000002805, OGLUM03G14110, OGLUM08G14540, OGLUM06G03710,
OGLUM04G18900, OGLUM07G25050, OGLUM03G06120, OGLUM06G23240, OGLUM07G26580, OGLUM08G01200, OGLUM11G12180, OGLUM01G12440, OGLUM12G19850, OGLUM06G07020, OGLUM01G41600, OGLUM01G11050, OGLUM06G05670, OGLUM02G00390, OGLUM05G19730, OGLUM09G06130, OGLUM08G15420, OGLUM10G12350, OGLUM01G09490, OGLUM04G17650, OGLUM03G39170, OGLUM05G02080, OGLUM06G12310, OGLUM11G04760, OGLUM05G16380,
OGLUM02G34260, OGLUM03G17230, OGLUM05G04330, OGLUM10G00710, OGLUM05G06050, OGLUM09G11900, OGLUM02G14820, OGLUM07G11460, OGLUM05G04150, OGLUM09G06240, OGLUM02G11620, OGLUM02G20160, OGLUM05G13890, OGLUM02G24810, OGLUM02G32920, OGLUM02G38400, OGLUM10G00570, OGLUM06G15340, OGLUM09G12570, OGLUM04G05080, OGLUM02G34690, OGLUM04G23260, OGLUM12G11540, OGLUM01G48350, OGLUM07G14240,
OGLUM04G29500, OGLUM01G47430, OGLUM11G05390, OGLUM06G04240, OGLUM01G47820, OGLUM03G29430, OGLUM06G16400, OGLUM07G23190, OGLUM05G24340, OGLUM05G21650, OGLUM06G07450, OGLUM01G37800, OGLUM05G04440, OGLUM12G17720, OGLUM12G20080, OGLUM09G04330, OGLUM01G23690, EPlOGLuG00000000225, OGLUM06G09640, OGLUM02G10920, OGLUM01G06350, EPlOGLuG00000002488, EPlOGLuG00000002758, OGLUM05G19540, OGLUM06G10580,
OGLUM08G01080, OGLUM09G09950, OGLUM08G00680, OGLUM01G40290, OGLUM08G06540, OGLUM02G28990, OGLUM04G13440, OGLUM01G22580, OGLUM07G07950, OGLUM10G05440, OGLUM01G07930, OGLUM04G18600, OGLUM09G15080, OGLUM01G29600, OGLUM03G03360, OGLUM08G06970, OGLUM01G47990, EPlOGLuG00000000533, OGLUM12G07120, OGLUM11G07340, OGLUM10G04490, OGLUM11G07590, OGLUM01G42700, OGLUM11G22030, OGLUM09G17510,
OGLUM01G47260, OGLUM11G13470, OGLUM05G04860, OGLUM06G16480, EPlOGLuG00000001072, OGLUM01G03940, OGLUM09G14170, OGLUM07G24110, OGLUM03G12360, OGLUM05G13910, OGLUM04G00220, OGLUM06G08340, OGLUM01G01780, OGLUM08G06550, OGLUM07G03400, OGLUM04G14680, OGLUM08G06730, OGLUM09G20570, OGLUM12G05240, EPlOGLuG00000003371, OGLUM02G25940, OGLUM03G17930, OGLUM02G32110, OGLUM01G30090, OGLUM10G18410,
OGLUM05G10620, OGLUM11G10180, OGLUM12G20450, OGLUM11G14160, OGLUM03G04110, OGLUM09G17520, OGLUM01G33900, OGLUM01G42980, OGLUM01G47520, OGLUM03G05160, OGLUM02G26790, OGLUM07G18590, OGLUM07G13800, OGLUM02G35530, OGLUM11G09500, OGLUM01G06470, OGLUM09G13980, OGLUM05G06000, OGLUM12G18550, OGLUM06G27060, OGLUM02G04870, OGLUM08G04180, OGLUM09G16370, OGLUM01G47980, OGLUM02G19300,
OGLUM10G12500, OGLUM09G18590, EPlOGLuG00000003421, OGLUM11G14140, OGLUM03G18410, OGLUM05G15250, OGLUM06G24130, OGLUM10G10150, OGLUM02G21990, OGLUM02G00590, OGLUM01G47720, OGLUM08G05360, OGLUM01G25020, OGLUM04G06370, OGLUM03G04480, OGLUM01G24050, OGLUM10G18010, OGLUM05G05540, EPlOGLuG00000003101, OGLUM02G07220, OGLUM01G06860, OGLUM01G01760, OGLUM01G39090, OGLUM03G28440, OGLUM01G44000,
OGLUM03G17240, OGLUM06G26760, OGLUM01G28340, OGLUM03G33230, OGLUM08G01890, OGLUM02G03500, OGLUM04G07100, OGLUM08G03000, OGLUM03G34470, OGLUM06G21620, OGLUM04G08750, OGLUM11G18270, OGLUM10G06580, OGLUM03G38250, OGLUM05G16390, OGLUM07G20680, OGLUM02G11350, OGLUM03G17400, OGLUM06G17930, OGLUM02G15110, OGLUM08G22660, OGLUM11G00310, OGLUM05G27650, OGLUM02G10550, OGLUM03G02200,
OGLUM10G08450, OGLUM04G04910, OGLUM05G19820, OGLUM06G08240, OGLUM03G04800, OGLUM10G03060, OGLUM05G20820, OGLUM01G32410, OGLUM08G10960, OGLUM05G21670, OGLUM06G17550, OGLUM06G12540, OGLUM03G24390, OGLUM05G21040, OGLUM08G20950, OGLUM07G22730, OGLUM06G04620, EPlOGLuG00000000458, OGLUM02G30140, OGLUM03G17280, OGLUM04G16200, OGLUM02G09260, OGLUM12G15580, OGLUM12G03620, OGLUM12G20200,
OGLUM01G18120, OGLUM05G15260, OGLUM03G10360, OGLUM11G21490, OGLUM08G23770, EPlOGLuG00000000642, OGLUM01G01730, OGLUM12G11370, OGLUM03G00320, OGLUM09G17800, OGLUM10G15870, OGLUM01G23010, OGLUM07G14090, OGLUM10G14790, OGLUM06G19120, OGLUM02G10790, OGLUM04G01850, OGLUM02G27850, OGLUM01G15650, OGLUM05G01040, OGLUM01G41410, OGLUM02G01380, OGLUM04G18350, OGLUM07G24230, OGLUM04G15410,
OGLUM01G02210, EPlOGLuG00000001452, OGLUM12G15480, OGLUM07G22240, OGLUM07G07290, OGLUM10G06190, OGLUM01G06250, OGLUM04G00560, OGLUM01G36410, OGLUM02G23220, OGLUM10G00180, OGLUM03G31840, OGLUM01G09860, OGLUM10G13460, OGLUM12G05400, OGLUM07G17380, EPlOGLuG00000001096, OGLUM10G14670, OGLUM10G07550, EPlOGLuG00000003205, OGLUM04G08550, EPlOGLuG00000002396, OGLUM03G11460, OGLUM02G13130, OGLUM09G12190,
EPlOGLuG00000002371, OGLUM04G08120, OGLUM07G01990, OGLUM01G25870, OGLUM02G28480, OGLUM08G12250, EPlOGLuG00000002336, OGLUM05G01860, OGLUM12G06420, OGLUM03G15750, OGLUM08G17610, OGLUM02G27040, OGLUM01G13690, OGLUM07G02280, OGLUM10G14350, OGLUM08G02210, OGLUM10G04160, OGLUM01G14280, OGLUM03G27100, OGLUM05G27790, OGLUM05G09400, OGLUM02G24260, OGLUM07G13620, OGLUM04G23950, OGLUM03G24920,
OGLUM12G14550, OGLUM05G28610, OGLUM11G18830, OGLUM05G24780, OGLUM03G16570, OGLUM04G25770, OGLUM01G34040, OGLUM03G11510, OGLUM03G40330, OGLUM06G23890, OGLUM01G45220, OGLUM04G07930, OGLUM05G19660, OGLUM01G07120, OGLUM01G27200, OGLUM03G01140, OGLUM02G00980, OGLUM08G22370, OGLUM01G24840, OGLUM12G19040, OGLUM08G14170, OGLUM07G22520, OGLUM11G12400, OGLUM10G18890, OGLUM03G05580,
OGLUM06G16670, OGLUM06G05570, OGLUM01G47840, OGLUM11G08340, OGLUM10G02040, OGLUM11G11550, OGLUM02G09150, OGLUM03G40900, OGLUM04G06730, OGLUM04G27120, OGLUM04G03970, OGLUM10G16180, OGLUM01G05080, OGLUM01G33200, OGLUM02G23430, OGLUM07G21860, OGLUM04G30550, OGLUM04G27920, OGLUM04G22700, OGLUM03G39360, OGLUM07G06520, OGLUM11G02630, OGLUM04G25300, OGLUM06G03700, OGLUM03G25470,
OGLUM01G11440, OGLUM03G32910, OGLUM04G14140, OGLUM08G07790, OGLUM01G04910, OGLUM08G00250, OGLUM12G14900, OGLUM04G18570, OGLUM09G12150, OGLUM10G08900, OGLUM05G27360, OGLUM12G13460, OGLUM07G09650, OGLUM08G06990, OGLUM10G05640, OGLUM08G08800, OGLUM01G43040, OGLUM07G11430, OGLUM05G24330, OGLUM11G20430, OGLUM03G29610, EPlOGLuG00000002200, OGLUM08G23960, EPlOGLuG00000000307, OGLUM05G03310,
OGLUM01G03220, OGLUM10G16800, OGLUM05G16740, OGLUM04G03850, OGLUM12G21110, OGLUM11G03640, OGLUM06G18940, OGLUM05G28790, OGLUM08G14030, OGLUM01G09720, OGLUM09G12390, OGLUM12G13640, OGLUM07G25570, OGLUM07G22630, OGLUM06G26370, OGLUM04G29510, OGLUM03G28850, OGLUM11G00500, OGLUM01G23920, OGLUM10G07880, OGLUM12G15070, OGLUM04G10240, OGLUM01G48960, OGLUM06G16170, OGLUM08G18900,
OGLUM10G13080, OGLUM10G05080, OGLUM04G03150, OGLUM10G12340, OGLUM03G35500
